3q29 copy number variation syndrome
Mus musculus pathway, WikiPathways WP4906
This pathway was inferred from Homo sapiens pathway WP4906.gpml (WP4906_r123416) with a 85.0% conversion rate.
Classified as: chromosomal duplication syndrome; disease of mental health; chromosome 3q29 microduplication syndrome; chromosomal deletion syndrome; chromosomal disease; chromosome 3q29 microdeletion syndrome; disease pathway

3q29 copy number variation (duplication or deletion) is a rare genetic condition that results in a variety of psychiatric problems. The genes on the red DNA strand represents the deleted, or duplicated, region. The downstream effects and interaction partners of the different genes are shown according to available knowledge. The breakpoints (chr3:195,788,299 – 197,033,296, GRCh37/hg19) are defined as given in Cox and Butler	PMID: 25714563.

Steps of the pathway (the order is not curated; it follows the arrows of the diagram):
1. Ubxn7 binds Hif1a (PMID 22537386, 18775313)
2. Dynlt2b binds Proposed model of IFT dynein composition (Dync2i1:2xDync2li1:2xDync2h1:Dync2i2:2xDynlt2b:Dynlt1b:Dynlt3:Dynlrb1:Dynlrb2:Dynll1:Dynll2 complex) (PMID 26044572)
3. Slc51a binds Slc51b:Slc51a complex (PMID 20538072)
4. CTP4− => Diphosphate(3−) (catalysed by Pcyt1a; Rhea 18997; PMID 9692923, 12718547)
5. CTP4− => CDP-choline(1−) (catalysed by Pcyt1a; Rhea 18997; PMID 9692923, 12718547)
6. Choline phosphate(1−) => Diphosphate(3−) (catalysed by Pcyt1a; Rhea 18997; PMID 9692923, 12718547)
7. Choline phosphate(1−) => CDP-choline(1−) (catalysed by Pcyt1a; Rhea 18997; PMID 9692923, 12718547)
8. Fe2+ binds Trf (stimulated by Hfe; PMID 11027676)
9. Trf binds Tfrc (PMID 11027676)
10. Tfrc binds Trf (PMID 11027676)
11. Tfrc binds Hfe (PMID 9465039, 11027676)
12. Hfe stimulates Hamp (PMID 16848710)
13. Slc40a1 => degradation (catalysed by Hamp; PMID 16848710)
14. (Prostaglandin E2, Digoxin, Taurocholic acid, Estrone sulfate) binds Slc51b:Slc51a complex (PMID 12719432, 15563450)
15. L-cysteine residue of a protein => S-palmitoyl-L-cysteine residue of a protein (catalysed by Zdhhc19; PMID 20074548)
16. palmitoyl-CoA(4−) => CoA (catalysed by Zdhhc19; PMID 20074548)
17. FRAX1036 -| Pak2 (PMID 25902869, 23960073)
18. Dlg1 => Gria1 (PMID 9677374)
19. Fbxo45 binds Mycbp2:Fbxo45 complex (PMID 31285543)
20. Mycbp2:Fbxo45 complex stimulates Fbxw7 (PMID 31285543)
21. Nrros stimulates Tgfb1 (PMID 29909984)
22. Pigx binds Glycosylphosphatidylinositol- mannosyltransferase 1 (Pigm:Pigx complex) (PMID 15635094)
23. Glycosylphosphatidylinositol- mannosyltransferase 1 (Pigm:Pigx complex) -> [Post-translational modification: synthesis of GPI-anchored proteins] (PMID 15635094)
24. Cep19 binds Cep43 (PMID 28625565, 28428259, 28659385)
25. Cep19 binds Rabl2 (PMID 28625565, 28428259)
26. Cep19 binds Cep350 (PMID 28659385)
27. Cep19 -> [Genes related to primary cilium development]
28. NCBP2 binds Nuclear cap- binding complex:Ncbp1:NCBP2 complex (PMID 11545740)
29. PIGZ -> [Post-translational modification: synthesis of GPI-anchored proteins] (PMID 15208306)
30. Meltf binds Fe2+ (PMID 7556058)
31. Rnf168 binds Ube2n (PMID 19203578)
32. Rnf168 binds Rnf8:uH2B:Rnf168 complex (PMID 23532176)
33. Rnf8:uH2B:Rnf168 complex -> [ATM signaling network]
34. Smco1 binds Fndc8 (IntAct EBI-23405860; PMID 32296183)
35. Fndc8 binds Pik3r3 (IntAct EBI-24039109)
36. Fndc8 binds Mcrs1 (IntAct EBI-23791541)
37. Fndc8 binds Zfp523 (IntAct EBI-23501218)
38. Fndc8 binds Mad2l1bp (IntAct EBI-25261866)
39. Wdr53 is linked to unknown function
40. Brinp1 => Brinp1 (catalysed by Senp5; PMID 25406032)
41. Brinp1 -| Sirt1 (PMID 18235501, 18235502)
42. Nf2 => Nf2 (catalysed by Pak2; PMID 15378014)
43. Jun => Jun (catalysed by Pak2; PMID 21177766)
44. Casp7 => Casp7 (catalysed by Pak2; PMID 21555521)
45. Pxn => Pxn (catalysed by Pak2; PMID 23317503)
46. Pxn stimulates Adam10 (PMID 23317503)
47. Stat5a => Stat5a (catalysed by Pak2; PMID 24263804)
48. Stat5b => Stat5b (catalysed by Pak2; PMID 24263804)
49. Myc => Myc (catalysed by Pak2; PMID 14749374, 25586960)
50. L-serine residue => O-phospho-L-serine(2−) residue (catalysed by Pak2; Rhea 17989; PMID 1718748, 1851997)

Also drawn, without a connecting line: RNU6-1279P; RN7SL434P; RN7SL738P; Gm23864; TM4SF19-TCTEX1D2 RNA; TM4SF19-AS1 RNA; TNK2-AS1 RNA; RNU2-11P; SDHAP1; RNU7-18P; LINC00885 RNA; Akt1; Hif1a; Brinp1; MELTF-AS1 RNA; hsa-mir-4797; DLG1-AS1 RNA; UBXN7-AS1 RNA; RPS29P3; LINC01063 RNA; Gm23656; RNU4-89P; RNU6-42P; NCBP2-AS1 RNA; NCBP2AS2 RNA; RPSAP69

Gene products (76): Gm23864, Dlg1, MELTF-AS1, Stat5a, Zfp523, Rnf8, LINC00885, Myc, Cep350, Cep43, Brinp1, Mycbp2, NCBP2AS2, Pak2, Meltf, Fbxo45, Tm4sf19, Tgfb1, Dync2i1, Pik3r3, Ube2n, Cep19, Smco1, Hamp, Slc51a, Stat5b, Pxn, Tfrc, TM4SF19-AS1, Gria1, Slc51b, Wdr53, UBXN7-AS1, Ncbp2, Pigx, Nrros, Dynlt2b, DLG1-AS1, Sirt1, Dync2li1, Slc40a1, Fndc8, TM4SF19-TCTEX1D2, Mcrs1, Adam10, Jun, NCBP2-AS1, Pigz, Rnf168, Nf2, Hfe, Trf, Fbxw7, Gm23656, Senp5, Mad2l1bp, Zdhhc19, Casp7, Pigm, TNK2-AS1, Ubxn7, Pcyt1a, LINC01063, Ncbp1, Dync2h1, Hif1a, hsa-mir-4797, Rabl2, Dync2i2, Dynlt1b, Dynlt3, Dynlrb1, Dynlrb2, Dynll1, Dynll2, Akt1

Small molecules: Choline phosphate(1−), Prostaglandin E2, Digoxin, CTP4−, O-phospho-L-serine(2−) residue, Fe2+, Diphosphate(3−), L-serine residue, S-palmitoyl-L-cysteine residue of a protein, FRAX1036, Taurocholic acid, L-cysteine residue of a protein, palmitoyl-CoA(4−), CoA, Estrone sulfate, CDP-choline(1−)

Linked pathways: Genes related to primary cilium development; Post-translational modification: synthesis of GPI-anchored proteins; ATM signaling network
Diagram labels: RNA gene; pseudo gene; phosphorylated state; ubiquitinated state; SUMOylated state; Controls phosphatidylcholine synthesis; Regulation of Iron uptake; Bile acid transport and uptaka; Palmitoylation; phosphorylation targets; Iron uptake; specific and selective stimulation of TGFb1 in microglia; centriole organization; transcriptional silencing
Notes on components:
- Slc51a: OSTA, OSTalpha
- Slc51b: OSTB, OSTbeta
- uH2B: ubiquitinated histone H2B - histone H2B is a gene family of about 23 genes
- Nuclear cap- binding complex: Complex Database (EMBL)
- Zdhhc19: Palmitoyltransferase
References:
- Seward DJ et al. (2003) Functional complementation between a novel mammalian polygenic transport complex and an evolutionarily ancient organic solute transporter, OSTalpha-OSTbeta. J Biol Chem. PMID 12719432
- Zeng Y et al. (2015) Pak2 regulates hematopoietic progenitor cell proliferation, survival, and differentiation. Stem Cells. PMID 25586960
- Christensen SM et al. (2019) Host and parasite responses in human diffuse cutaneous leishmaniasis caused by L. amazonensis. PLoS Negl Trop Dis. PMID 30845223
- Rong R et al. (2004) Serine 518 phosphorylation modulates merlin intramolecular association and binding to critical effectors important for NF2 growth suppression. Oncogene. PMID 15378014
- Helmink BA et al. (2003) Identification of lysine 122 and arginine 196 as important functional residues of rat CTP:phosphocholine cytidylyltransferase alpha. Biochemistry. PMID 12718547
- Bandau S et al. (2012) UBXN7 docks on neddylated cullin complexes using its UIM motif and causes HIF1α accumulation. BMC Biol. PMID 22537386
- Nemeth E et al. (2006) Regulation of iron metabolism by hepcidin. Annu Rev Nutr. PMID 16848710
- Dawson PA et al. (2005) The heteromeric organic solute transporter alpha-beta, Ostalpha-Ostbeta, is an ileal basolateral bile acid transporter. J Biol Chem. PMID 15563450
- Nishijima Y et al. (2017) RABL2 interacts with the intraflagellar transport-B complex and CEP19 and participates in ciliary assembly. Mol Biol Cell. PMID 28428259
- Leonard AS et al. (1998) SAP97 is associated with the alpha-amino-3-hydroxy-5-methylisoxazole-4-propionic acid receptor GluR1 subunit. J Biol Chem. PMID 9677374
- Richter KT et al. (2020) FBXO45-MYCBP2 regulates mitotic cell fate by targeting FBXW7 for degradation. Cell Death Differ. PMID 31285543
- Huang Z et al. (2004) Negative control of the Myc protein by the stress-responsive kinase Pak2. Mol Cell Biol. PMID 14749374
- Li X et al. (2011) Phosphorylation of caspase-7 by p21-activated protein kinase (PAK) 2 inhibits chemotherapeutic drug-induced apoptosis of breast cancer cell lines. J Biol Chem. PMID 21555521
- Schmidts M et al. (2015) TCTEX1D2 mutations underlie Jeune asphyxiating thoracic dystrophy with impaired retrograde intraflagellar transport. Nat Commun. PMID 26044572
- Ong CC et al. (2015) Small molecule inhibition of group I p21-activated kinases in breast cancer induces apoptosis and potentiates the activity of microtubule stabilizing agents. Breast Cancer Res. PMID 25902869
- Lee JH et al. (2013) HIV Nef, paxillin, and Pak1/2 regulate activation and secretion of TACE/ADAM10 proteases. Mol Cell. PMID 23317503
- Qin Y et al. (2018) A Milieu Molecule for TGF-β Required for Microglia Function in the Nervous System. Cell. PMID 29909984
- Kim JE et al. (2008) DBC1 is a negative regulator of SIRT1. Nature. PMID 18235501
- Park JH et al. (2014) Modification of DBC1 by SUMO2/3 is crucial for p53-mediated apoptosis in response to DNA damage. Nat Commun. PMID 25406032
- Stracker TH et al. (2013) The ATM signaling network in development and disease. Front Genet. PMID 23532176
- Zhao W et al. (2008) Negative regulation of the deacetylase SIRT1 by DBC1. Nature. PMID 18235502
- Berger A et al. (2014) PAK-dependent STAT5 serine phosphorylation is required for BCR-ABL-induced leukemogenesis. Leukemia. PMID 24263804
- Ashida H et al. (2005) Mammalian PIG-X and yeast Pbn1p are the essential components of glycosylphosphatidylinositol-mannosyltransferase I. Mol Biol Cell. PMID 15635094
- Jones PF et al. (1991) Molecular cloning and identification of a serine/threonine protein kinase of the second-messenger subfamily. Proc Natl Acad Sci U S A. PMID 1851997
- Li T et al. (2011) P21-activated protein kinase (PAK2)-mediated c-Jun phosphorylation at 5 threonine sites promotes cell transformation. Carcinogenesis. PMID 21177766
- Mojarad BA et al. (2017) CEP19 cooperates with FOP and CEP350 to drive early steps in the ciliogenesis programme. Open Biol. PMID 28659385
- Dawson PA et al. (2010) Getting the mOST from OST: Role of organic solute transporter, OSTalpha-OSTbeta, in bile acid and steroid metabolism. Biochim Biophys Acta. PMID 20538072
- Mazza C et al. (2001) Crystal structure of the human nuclear cap binding complex. Mol Cell. PMID 11545740
- Stewart GS et al. (2009) The RIDDLE syndrome protein mediates a ubiquitin-dependent signaling cascade at sites of DNA damage. Cell. PMID 19203578
- Veitch DP et al. (1998) The role of histidine residues in the HXGH site of CTP:phosphocholine cytidylyltransferase in CTP binding and catalysis. Eur J Biochem. PMID 9692923
- Kennard ML et al. (1995) A novel iron uptake mechanism mediated by GPI-anchored human p97. EMBO J. PMID 7556058
- Kanie T et al. (2017) The CEP19-RABL2 GTPase Complex Binds IFT-B to Initiate Intraflagellar Transport at the Ciliary Base. Dev Cell. PMID 28625565
- Luck K et al. (2020) A reference map of the human binary protein interactome. Nature. PMID 32296183
- West AP Jr et al. (2000) Comparison of the interactions of transferrin receptor and transferrin receptor 2 with transferrin and the hereditary hemochromatosis protein HFE. J Biol Chem. PMID 11027676
- Baumgart F et al. (2010) Palmitoylation of R-Ras by human DHHC19, a palmitoyl transferase with a CaaX box. Biochim Biophys Acta. PMID 20074548
- Taron BW et al. (2004) Human Smp3p adds a fourth mannose to yeast and human glycosylphosphatidylinositol precursors in vivo. J Biol Chem. PMID 15208306
- Coffer PJ et al. (1991) Molecular cloning and characterisation of a novel putative protein-serine kinase related to the cAMP-dependent and protein kinase C families. Eur J Biochem. PMID 1718748
- Feder JN et al. (1998) The hemochromatosis gene product complexes with the transferrin receptor and lowers its affinity for ligand binding. Proc Natl Acad Sci U S A. PMID 9465039
- Licciulli S et al. (2013) FRAX597, a small molecule inhibitor of the p21-activated kinases, inhibits tumorigenesis of neurofibromatosis type 2 (NF2)-associated Schwannomas. J Biol Chem. PMID 23960073
- Alexandru G et al. (2008) UBXD7 binds multiple ubiquitin ligases and implicates p97 in HIF1alpha turnover. Cell. PMID 18775313